A KEGG organism pathway
Organism: Kurthia sp. 11kri321 (Prokaryotes > Bacteria > Bacilli > Kurthia)
The steps and any description are KEGG's general ones. This genome's genes are matched to them by orthology.

Reaction sequence 1:
1. L-Glutamyl-tRNA(Glu) => (S)-4-Amino-5-oxopentanoate. L-Glutamyl-tRNA(Glu) + NADPH + H+ <=> (S)-4-Amino-5-oxopentanoate + tRNA(Glu) + NADP+ (R04109, EC 1.2.1.70). Catalysed by glutamyl-tRNA reductase: hemA (ASO14_988).
2. (S)-4-Amino-5-oxopentanoate => 5-Aminolevulinate. 5-Aminolevulinate <=> (S)-4-Amino-5-oxopentanoate (R02272, EC 5.4.3.8). Catalysed by glutamate-1-semialdehyde 2,1-aminomutase: hemL (ASO14_993).
3. 5-Aminolevulinate => Porphobilinogen. 2 5-Aminolevulinate <=> Porphobilinogen + 2 H2O (R00036, EC 4.2.1.24). Catalysed by porphobilinogen synthase: ASO14_992.
4. Porphobilinogen => Hydroxymethylbilane. 4 Porphobilinogen + H2O <=> Hydroxymethylbilane + 4 Ammonia (R00084, EC 2.5.1.61). Catalysed by hydroxymethylbilane synthase: hemC (ASO14_990).
5. Hydroxymethylbilane => Uroporphyrinogen III. Hydroxymethylbilane <=> Uroporphyrinogen III + H2O (R03165, EC 4.2.1.75). Catalysed by uroporphyrinogen-III synthase: ASO14_991.
6. Uroporphyrinogen III => Coproporphyrinogen III. Uroporphyrinogen III <=> Coproporphyrinogen III + 4 CO2 (R03197, EC 4.1.1.37). Catalysed by uroporphyrinogen decarboxylase: hemE (ASO14_560).
7. Coproporphyrinogen III => Coproporphyrin III. Coproporphyrinogen III + 3 Oxygen <=> Coproporphyrin III + 3 Hydrogen peroxide (R04178, EC 1.3.3.15). Catalysed by protoporphyrinogen/coproporphyrinogen III oxidase: hemG (ASO14_345), hemG (ASO14_562).
8. Coproporphyrin III => Fe-coproporphyrin III. Fe-coproporphyrin III + 2 H+ <=> Coproporphyrin III + Fe2+ (R11329, EC 4.99.1.9). Catalysed by protoporphyrin/coproporphyrin ferrochelatase: hemH (ASO14_561).
9. Fe-coproporphyrin III => Heme. Fe-coproporphyrin III + 2 Hydrogen peroxide <=> Heme + 2 CO2 + 4 H2O (R11522, EC 1.3.98.5). Catalysed by hydrogen peroxide-dependent heme synthase: ASO14_2586.

Reaction sequence 2:
1. L-Glutamyl-tRNA(Glu) => (S)-4-Amino-5-oxopentanoate. Reaction R04109 (hemA), as in step 1 of reaction sequence 1.
2. (S)-4-Amino-5-oxopentanoate => 5-Aminolevulinate. Reaction R02272 (hemL), as in step 2 of reaction sequence 1.
3. 5-Aminolevulinate => Porphobilinogen. Reaction R00036 (ASO14_992), as in step 3 of reaction sequence 1.
4. Porphobilinogen => Hydroxymethylbilane. Reaction R00084 (hemC), as in step 4 of reaction sequence 1.
5. Hydroxymethylbilane => Uroporphyrinogen III. Reaction R03165 (ASO14_991), as in step 5 of reaction sequence 1.
6. Uroporphyrinogen III => Precorrin 2. 2 S-Adenosyl-L-methionine + Uroporphyrinogen III <=> 2 S-Adenosyl-L-homocysteine + Precorrin 2 (R03194, EC 2.1.1.107). Catalysed by uroporphyrin-III C-methyltransferase: cobA (ASO14_1315), cobA (ASO14_1778).
7. Precorrin 2 => Sirohydrochlorin. Precorrin 2 + NAD+ <=> Sirohydrochlorin + NADH + H+ (R03947, EC 1.3.1.76). Catalysed by precorrin-2 dehydrogenase: ASO14_987.
8. Sirohydrochlorin => Siroheme. Siroheme + 2 H+ <=> Fe2+ + Sirohydrochlorin (R02864, EC 4.99.1.4). Catalysed by sirohydrochlorin ferrochelatase: ASO14_1316.

Reaction sequence 3:
1. Uroporphyrinogen III => Precorrin 2. Reaction R03194 (cobA), as in step 6 of reaction sequence 2.
2. Precorrin 2 => Sirohydrochlorin. Reaction R03947 (ASO14_987), as in step 7 of reaction sequence 2.
3. Sirohydrochlorin => Cobalt-sirohydrochlorin. Sirohydrochlorin + Cobalt ion <=> Cobalt-sirohydrochlorin + 2 H+ (R05807, EC 4.99.1.3). Catalysed by sirohydrochlorin cobaltochelatase: cbiX (ASO14_1787).
4. Cobalt-sirohydrochlorin => Cobalt-factor III. Cobalt-sirohydrochlorin + S-Adenosyl-L-methionine <=> Cobalt-factor III + S-Adenosyl-L-homocysteine (R05808, EC 2.1.1.151). Catalysed by precorrin-2/cobalt-factor-2 C20-methyltransferase: cobI (ASO14_1782).
5. Cobalt-factor III => Cobalt-precorrin 4. S-Adenosyl-L-methionine + Cobalt-factor III + Reduced acceptor <=> S-Adenosyl-L-homocysteine + Cobalt-precorrin 4 + Acceptor (R11580, EC 2.1.1.272). Catalysed by cobalt-factor III methyltransferase: cobJ (ASO14_1788).
6. Cobalt-precorrin 4 => Cobalt-precorrin 5A. Cobalt-precorrin 4 + S-Adenosyl-L-methionine <=> Cobalt-precorrin 5A + S-Adenosyl-L-homocysteine (R05810, EC 2.1.1.271). Catalysed by precorrin-4/cobalt-precorrin-4 C11-methyltransferase: cobM (ASO14_1781).
7. Cobalt-precorrin 5A => Cobalt-precorrin 5B. Cobalt-precorrin 5A + H2O <=> Cobalt-precorrin 5B + Acetaldehyde (R07772, EC 3.7.1.12). Catalysed by cobalt-precorrin 5A hydrolase: ASO14_1780.
8. Cobalt-precorrin 5B => Cobalt-precorrin 6. Cobalt-precorrin 5B + S-Adenosyl-L-methionine <=> Cobalt-precorrin 6 + S-Adenosyl-L-homocysteine (R07773, EC 2.1.1.195). Catalysed by cobalt-precorrin-5B (C1)-methyltransferase: cbiD (ASO14_1784).
9. Cobalt-precorrin 6 => Cobalt-dihydro-precorrin 6. Cobalt-precorrin 6 + NADH + H+ <=> Cobalt-dihydro-precorrin 6 + NAD+ (R05812, EC 1.3.1.106). Catalysed by precorrin-6A/cobalt-precorrin-6A reductase: cobK (ASO14_1786).
10. Cobalt-dihydro-precorrin 6 => Cobalt-precorrin 7. Cobalt-dihydro-precorrin 6 + S-Adenosyl-L-methionine <=> Cobalt-precorrin 7 + S-Adenosyl-L-homocysteine + CO2 (R07774, EC 2.1.1.196). Catalysed by precorrin-6B C5,15-methyltransferase / cobalt-precorrin-6B C5,C15-methyltransferase: cbiT (ASO14_1783).
11. Cobalt-precorrin 7 => Cobalt-precorrin 8. Cobalt-precorrin 7 + S-Adenosyl-L-methionine <=> Cobalt-precorrin 8 + S-Adenosyl-L-homocysteine (R07775, EC 2.1.1.289). Catalysed by precorrin-6B C5,15-methyltransferase / cobalt-precorrin-6B C5,C15-methyltransferase: cbiT.
12. Cobalt-precorrin 8 <=> Cobyrinate (R05814, EC 5.4.99.60). Catalysed by precorrin-8X/cobalt-precorrin-8 methylmutase: ASO14_1785.
13. Cobyrinate => Cob(II)yrinate a,c diamide. Cobyrinate + 2 L-Glutamine + 2 ATP + 2 H2O <=> Cob(II)yrinate a,c diamide + 2 L-Glutamate + 2 ADP + 2 Orthophosphate (R05815, EC 6.3.5.11). Catalysed by cobyrinic acid a,c-diamide synthase: cobB (ASO14_1779).

Reaction sequence 4 (genes listed for only part of it):
1. L-Glutamate => L-Glutamyl-tRNA(Glu). Reaction R05578. No gene is listed for this step.
2. L-Glutamyl-tRNA(Glu) => (S)-4-Amino-5-oxopentanoate. Reaction R04109 (hemA), as in step 1 of reaction sequence 1.
3. (S)-4-Amino-5-oxopentanoate => 5-Aminolevulinate. Reaction R02272 (hemL), as in step 2 of reaction sequence 1.
4. 5-Aminolevulinate => Porphobilinogen. Reaction R00036 (ASO14_992), as in step 3 of reaction sequence 1.
5. Porphobilinogen => Hydroxymethylbilane. Reaction R00084 (hemC), as in step 4 of reaction sequence 1.
6. Hydroxymethylbilane => Uroporphyrinogen III. Reaction R03165 (ASO14_991), as in step 5 of reaction sequence 1.
7. Uroporphyrinogen III => Coproporphyrinogen III. Reaction R03197 (hemE), as in step 6 of reaction sequence 1.
8. Coproporphyrinogen III => Protoporphyrinogen IX. Coproporphyrinogen III + 2 S-Adenosyl-L-methionine <=> Protoporphyrinogen IX + 2 CO2 + 2 L-Methionine + 2 5'-Deoxyadenosine (R06895, EC 1.3.98.3). Catalysed by oxygen-independent coproporphyrinogen III oxidase: hemZ (ASO14_531), ASO14_1105.
9. Protoporphyrinogen IX => Protoporphyrin. Protoporphyrinogen IX + 3 Oxygen <=> Protoporphyrin + 3 Hydrogen peroxide (R03222, EC 1.3.3.4). Catalysed by protoporphyrinogen/coproporphyrinogen III oxidase: hemG.
10. Protoporphyrin => Heme. Protoporphyrin + Fe2+ <=> Heme + 2 H+ (R00310, EC 4.98.1.1). Catalysed by protoporphyrin/coproporphyrin ferrochelatase: hemH.

Reaction sequence 5 (genes listed for only part of it):
1. Cob(II)yrinate a,c diamide => Adenosyl cobyrinate a,c diamide. 2 ATP + 2 Cob(II)yrinate a,c diamide + [Reduced NADPH---hemoprotein reductase] <=> 2 Triphosphate + 2 Adenosyl cobyrinate a,c diamide + [Oxidized NADPH---hemoprotein reductase] (R12184, EC 2.5.1.17). Catalysed by cob(I)alamin adenosyltransferase: ASO14_2567; cob(I)alamin adenosyltransferase: ASO14_1776.
2. Adenosyl cobyrinate a,c diamide => Adenosyl cobyrinate hexaamide. Adenosyl cobyrinate a,c diamide + 4 L-Glutamine + 4 ATP + 4 H2O <=> Adenosyl cobyrinate hexaamide + 4 L-Glutamate + 4 Orthophosphate + 4 ADP (R05225, EC 6.3.5.10). Catalysed by adenosylcobyric acid synthase: cobQ (ASO14_1775).
3. Adenosyl cobyrinate hexaamide => Adenosyl cobinamide. ATP + Adenosyl cobyrinate hexaamide + (R)-1-Aminopropan-2-ol <=> ADP + Orthophosphate + Adenosyl cobinamide (R07302, EC 6.3.1.10). Catalysed by adenosylcobinamide-phosphate synthase: cobD (ASO14_2573).
4. Adenosyl cobinamide => Adenosyl cobinamide phosphate. Adenosyl cobinamide + ATP <=> Adenosyl cobinamide phosphate + ADP (R05221, EC 2.7.1.156). Catalysed by adenosylcobinamide kinase / adenosylcobinamide-phosphate guanylyltransferase: ASO14_2571. Alternatively: Adenosyl cobinamide + GTP <=> Adenosyl cobinamide phosphate + GDP (R06558, EC 2.7.1.156). Catalysed by adenosylcobinamide kinase / adenosylcobinamide-phosphate guanylyltransferase: ASO14_2571.
Alternative to steps 3-4: Adenosyl cobyrinate hexaamide => Adenosyl cobinamide phosphate. Adenosyl cobyrinate hexaamide + D-1-Aminopropan-2-ol O-phosphate + ATP <=> Adenosyl cobinamide phosphate + ADP + Orthophosphate (R06529, EC 6.3.1.10). Catalysed by adenosylcobinamide-phosphate synthase: cobD.
5. Adenosyl cobinamide phosphate => Adenosine-GDP-cobinamide. Adenosyl cobinamide phosphate + GTP <=> Adenosine-GDP-cobinamide + Diphosphate (R05222, EC 2.7.7.62). Catalysed by adenosylcobinamide kinase / adenosylcobinamide-phosphate guanylyltransferase: ASO14_2571.
6. New starting compound: Dimethylbenzimidazole => N1-(5-Phospho-alpha-D-ribosyl)-5,6-dimethylbenzimidazole. Reaction R04148. No gene is listed for this step.
7. N1-(5-Phospho-alpha-D-ribosyl)-5,6-dimethylbenzimidazole => alpha-Ribazole. N1-(5-Phospho-alpha-D-ribosyl)-5,6-dimethylbenzimidazole + H2O <=> alpha-Ribazole + Orthophosphate (R04594, EC 3.1.3.73). Catalysed by alpha-ribazole phosphatase: ASO14_2569.
8. Adenosine-GDP-cobinamide + alpha-Ribazole => Cobamide coenzyme. Cobamide coenzyme + GMP <=> Adenosine-GDP-cobinamide + alpha-Ribazole (R05223, EC 2.7.8.26). Catalysed by adenosylcobinamide-GDP ribazoletransferase: cobS (ASO14_2570).

Reaction sequence 6 (genes listed for only part of it):
1. Uroporphyrinogen III => Precorrin 2. Reaction R03194 (cobA), as in step 6 of reaction sequence 2.
2. Precorrin 2 => Precorrin 3A. S-Adenosyl-L-methionine + Precorrin 2 <=> S-Adenosyl-L-homocysteine + Precorrin 3A + H+ (R03948, EC 2.1.1.130). Catalysed by precorrin-2/cobalt-factor-2 C20-methyltransferase: cobI.
3. Precorrin 3A => Precorrin 3B. Reaction R05217. No gene is listed for this step.
4. Precorrin 3B => Precorrin 4. Reaction R05180. No gene is listed for this step.
5. Precorrin 4 => Precorrin 5. S-Adenosyl-L-methionine + Precorrin 4 <=> S-Adenosyl-L-homocysteine + Precorrin 5 (R05181, EC 2.1.1.133). Catalysed by precorrin-4/cobalt-precorrin-4 C11-methyltransferase: cobM.
6. Precorrin 5 => Precorrin 6X. Reaction R05219. No gene is listed for this step.
7. Precorrin 6X => Precorrin 6Y. Precorrin 6Y + NADP+ <=> Precorrin 6X + NADPH + H+ (R05150, EC 1.3.1.54). Catalysed by precorrin-6A/cobalt-precorrin-6A reductase: cobK.
8. Precorrin 6Y => Precorrin 8X. 2 S-Adenosyl-L-methionine + Precorrin 6Y <=> 2 S-Adenosyl-L-homocysteine + Precorrin 8X + CO2 (R05149, EC 2.1.1.132). Catalysed by precorrin-6B C5,15-methyltransferase / cobalt-precorrin-6B C5,C15-methyltransferase: cbiT.
9. Precorrin 8X <=> Hydrogenobyrinate (R05177, EC 5.4.99.61). Catalysed by precorrin-8X/cobalt-precorrin-8 methylmutase: ASO14_1785.
10. Hydrogenobyrinate => Hydrogenobyrinate a,c diamide. Hydrogenobyrinate + 2 L-Glutamine + 2 ATP + 2 H2O <=> Hydrogenobyrinate a,c diamide + 2 Orthophosphate + 2 L-Glutamate + 2 ADP (R05224, EC 6.3.5.9). Catalysed by cobyrinic acid a,c-diamide synthase: cobB.
11. Hydrogenobyrinate a,c diamide => Cob(II)yrinate a,c diamide. Reaction R05227. No gene is listed for this step.

Further reactions:
Cob(I)yrinate a,c diamide => Adenosyl cobyrinate a,c diamide. Cob(I)yrinate a,c diamide + ATP <=> Adenosyl cobyrinate a,c diamide + Triphosphate (R05220, EC 2.5.1.17). Catalysed by cob(I)alamin adenosyltransferase: ASO14_2567; cob(I)alamin adenosyltransferase: ASO14_1776.
Uroporphyrinogen I => Coproporphyrinogen I. Uroporphyrinogen I <=> Coproporphyrinogen I + 4 CO2 (R04972, EC 4.1.1.37). Catalysed by uroporphyrinogen decarboxylase: hemE.
Heme => Heme O. Heme + H2O + trans,trans-Farnesyl diphosphate <=> Heme O + Diphosphate (R07411, EC 2.5.1.141). Catalysed by heme o synthase: cyoE (ASO14_1351).
Heme => 5-Oxo-delta-bilirubin + Fe2+. Heme + 5 Reduced acceptor + 4 Oxygen <=> 5-Oxo-delta-bilirubin + Fe2+ + Formaldehyde + 5 Acceptor + 4 H2O (R10468, EC 1.14.99.48). Catalysed by heme oxygenase (staphylobilin-producing): ASO14_2756, ASO14_689, ASO14_969.
Heme => Biliverdin-IX-delta + Fe2+. Heme + 3 Reduced acceptor + 3 Oxygen <=> Biliverdin-IX-delta + CO + Fe2+ + 3 Acceptor + 3 H2O (R11816, EC 1.14.99.58). Catalysed by heme oxygenase (biliverdin-IX-beta and delta-forming): ASO14_2979.
Heme => Biliverdin-IX-beta + Fe2+. Heme + 3 Reduced acceptor + 3 Oxygen <=> Biliverdin-IX-beta + CO + Fe2+ + 3 Acceptor + 3 H2O (R11817, EC 1.14.99.58). Catalysed by heme oxygenase (biliverdin-IX-beta and delta-forming): ASO14_2979.
Cob(I)alamin => Cobamide coenzyme. ATP + Cob(I)alamin <=> Triphosphate + Cobamide coenzyme (R01492, EC 2.5.1.17). Catalysed by cob(I)alamin adenosyltransferase: ASO14_2567; cob(I)alamin adenosyltransferase: ASO14_1776.
L-Threonine O-3-phosphate => D-1-Aminopropan-2-ol O-phosphate. L-Threonine O-3-phosphate <=> D-1-Aminopropan-2-ol O-phosphate + CO2 (R06530, EC 4.1.1.81). Catalysed by threonine-phosphate decarboxylase: ASO14_2572.
Cobinamide => Adenosyl cobinamide. ATP + Cobinamide <=> Triphosphate + Adenosyl cobinamide (R07268, EC 2.5.1.17). Catalysed by cob(I)alamin adenosyltransferase: ASO14_2567; cob(I)alamin adenosyltransferase: ASO14_1776.

This pathway is Porphyrin metabolism - Kurthia sp. 11kri321.
KEGG pathway kur00860
Class: Metabolism > Metabolism of cofactors and vitamins

Modules complete in this genome:
Siroheme biosynthesis, glutamyl-tRNA => siroheme (M00846)
Heme biosynthesis, bacteria, glutamyl-tRNA => coproporphyrin III => heme (M00926)
